Myo-inositol degradation into D-glucuronate in Colletotrichum incanum

Class: Polyol metabolism. Proteins placed by automatic annotation (unreviewed entries).

Sub-pathway: D-glucuronate from myo-inositol
Step 1 of 1: inositol oxygenase (EC 1.13.99.1). Genes: CI238_10132 (A0A167BN07)
  myo-inositol + O2 = D-glucuronate + H2O + H(+) [RHEA:23696]
